D-alanine biosynthesis in Mycolicibacterium mucogenicum DSM 44124

Class: Amino-acid biosynthesis. Proteins placed by automatic annotation (unreviewed entries).

Sub-pathway: D-alanine from L-alanine
Step 1 of 1: alanine racemase (EC 5.1.1.1). Genes: C1S78_022240 (A0A8E4R5P7)
  L-alanine = D-alanine [RHEA:20249]
